A KEGG organism pathway
Organism: Vibrio splendidus (Prokaryotes > Bacteria > other Gammaproteobacteria > Vibrio)
Genes are placed on KEGG's reference pathway by orthology. The organism may not use every step.

## Reaction sequence 1
1. D-Glucose 1-phosphate => dTDP-glucose. dTTP + D-Glucose 1-phosphate <=> Diphosphate + dTDP-glucose (R02328, EC 2.7.7.24). Catalysed by glucose-1-phosphate thymidylyltransferase: rfbA (LTQ54_07695).
2. dTDP-glucose => dTDP-4-oxo-6-deoxy-D-glucose. dTDP-glucose <=> dTDP-4-oxo-6-deoxy-D-glucose + H2O (R06513, EC 4.2.1.46). Catalysed by dTDP-glucose 4,6-dehydratase: rfbB (LTQ54_07700).
3. dTDP-4-oxo-6-deoxy-D-glucose <=> dTDP-4-dehydro-beta-L-rhamnose (R06514, EC 5.1.3.13). Catalysed by dTDP-4-dehydrorhamnose 3,5-epimerase: rfbC (LTQ54_07685).
4. dTDP-4-dehydro-beta-L-rhamnose => dTDP-L-rhamnose. dTDP-L-rhamnose + NADP+ <=> dTDP-4-dehydro-beta-L-rhamnose + NADPH + H+ (R02777, EC 1.1.1.133). Catalysed by dTDP-4-dehydrorhamnose reductase: rfbD (LTQ54_07690).

## Further reactions
* D-Glucose 1-phosphate <=> D-Glucose 6-phosphate (R08639, EC 5.4.2.2). Catalysed by phosphoglucomutase: pgm (LTQ54_13035).
* 1D-myo-Inositol 3-phosphate => myo-Inositol. 1D-myo-Inositol 3-phosphate + H2O <=> myo-Inositol + Orthophosphate (R01187, EC 3.1.3.25). Catalysed by myo-inositol-1(or 4)-monophosphatase: suhB (LTQ54_05820).

## Compounds on the reference map, across all species
D-Glucose; D-Glucose 6-phosphate; D-Glucose 1-phosphate; myo-Inositol; Streptomycin; dTDP-4-dehydro-beta-L-rhamnose; 2,4,6/3,5-Pentahydroxycyclohexanone; dTDP-glucose; Streptidine 6-phosphate; Streptomycin 6-phosphate; 1-Amino-1-deoxy-scyllo-inositol; Dihydrostreptomycin 6-phosphate; 1-Amino-1-deoxy-scyllo-inositol 4-phosphate; 1-Guanidino-1-deoxy-scyllo-inositol 4-phosphate; 1D-1-Guanidino-3-amino-1,3-dideoxy-scyllo-inositol; dTDP-L-rhamnose; dTDP-L-dihydrostreptose; 1D-myo-Inositol 3-phosphate; 1-Guanidino-1-deoxy-scyllo-inositol; 1D-1-Guanidino-1-deoxy-3-dehydro-scyllo-inositol; O-(1->4)-alpha-L-Dihydrostreptosyl-streptidine 6-phosphate; NDP-N-methyl-L-glucosamine; N1-Amidinostreptamine 6-phosphate; dTDP-4-oxo-6-deoxy-D-glucose

Name of this pathway: Streptomycin biosynthesis - Vibrio splendidus
KEGG pathway vsl00521
Class: Metabolism > Biosynthesis of other secondary metabolites

Streptomycin is an aminocyclitol-aminoglycoside antibiotic produced by Streptomyces griseus. Streptomycin consists of aminocyclitol (streptidine), 6-deoxyhexose (streptose), and N-methyl-L-glucosamine moieties, which are formed by independent biosynthetic pathways. All of the moieties are derived from D-glucose. The streptidine moiety is synthesized via myo-inositol, which is then oxidized at C-1 and transaminated to give scyllo-inosamine. After phosphorylation, the compound is transamidinated by arginine. The same procedure is repeated at the C-3 position. The streptose moiety is made from D-glucose via a dTDP-glucose pathway. The exact biosynthetic route for the N-methyl-L-glucosamine moiety is unknown, though the biosynthetic gene cluster have been proposed.

## Modules complete in this genome
* dTDP-L-Rha biosynthesis, Glc-1P => dTDP-L-Rha (M00793)

## Related pathways
* Polyketide sugar unit biosynthesis
